L-proline biosynthesis in Faecalibacterium prausnitzii L2-6

Class: Amino-acid biosynthesis. Proteins placed by automatic annotation (unreviewed entries).

Sub-pathway: L-glutamate 5-semialdehyde from L-glutamate
Step 1 of 2: glutamate 5-kinase (EC 2.7.2.11). Genes: proB (FP2_20670, D4JZL0)
  L-glutamate + ATP = L-glutamyl 5-phosphate + ADP [RHEA:14877]
Step 2 of 2: glutamate-5-semialdehyde dehydrogenase (EC 1.2.1.41). Genes: proA (FP2_20680, D4JZL1)
  L-glutamate 5-semialdehyde + phosphate + NADP(+) = L-glutamyl 5-phosphate + NADPH + H(+) [RHEA:19541]

Sub-pathway: L-proline from L-glutamate 5-semialdehyde
Step 1 of 1: pyrroline-5-carboxylate reductase (EC 1.5.1.2). Genes: proC (FP2_20660, D4JZK9)
  L-proline + NAD(+) = (S)-1-pyrroline-5-carboxylate + NADH + 2 H(+) [RHEA:14105]
  L-proline + NADP(+) = (S)-1-pyrroline-5-carboxylate + NADPH + 2 H(+) [RHEA:14109]
